Galactose metabolism in Neobacillus mesonae

Class: Carbohydrate metabolism. Proteins placed by automatic annotation (unreviewed entries).

Member: galactokinase (EC 2.7.1.6). Genes: galK (CHR53_03705, A0A3T0HTG8)
  alpha-D-galactose + ATP = alpha-D-galactose 1-phosphate + ADP + H(+) [RHEA:13553]
Member: UDP-glucose--hexose-1-phosphate uridylyltransferase (EC 2.7.7.12). Genes: galT (CHR53_03710, A0A3T0HTL3)
  alpha-D-galactose 1-phosphate + UDP-alpha-D-glucose = alpha-D-glucose 1-phosphate + UDP-alpha-D-galactose [RHEA:13989]
Member: UDP-glucose 4-epimerase (EC 5.1.3.2). Genes: galE (CHR53_23790, A0A3T0I3V5), galE (CHR53_24005, A0A3T0I406)
  UDP-alpha-D-glucose = UDP-alpha-D-galactose [RHEA:22168]
